One subsystem of EMBL GEMs Moraxella lincolnii CCUG 9405, a genome-scale metabolic model of Moraxella lincolnii CCUG 9405: 6 reactions and 4 genes.
The model file names no subsystems; reactions are grouped by the subsystem or pathway that their identifiers have in BiGG, VMH, KEGG or MetaCyc, so a group may be only a fragment of its pathway.

reaction | equation | compartment | EC | gene rule | PMID
Alanine racemase | L-Alanine ⇌ D-Alanine | cytosol | 5.1.1.1 | WP_078306991.1 | -
L-alanine transaminase | 2-Oxoglutarate + L-Alanine ⇌ L-Glutamate + Pyruvate | cytosol | 2.6.1.2 | WP_078306303.1 | -
Aspartate transaminase | 2-Oxoglutarate + L-Aspartate ⇌ L-Glutamate + Oxaloacetate | cytosol | 2.6.1.1 | WP_078306303.1 | -
Aspartate semialdehyde dehydrogenase  irreversible | 4-Phospho-L-aspartate + H+ + Nicotinamide adenine dinucleotide phosphate - reduced → L-Aspartate 4-semialdehyde + Nicotinamide adenine dinucleotide phosphate + Phosphate | cytosol | 1.2.1.11 | WP_078306264.1 | -
L-asparaginase | L-Asparagine + H2O → L-Aspartate + Ammonium | cytosol | 3.5.1.38 | WP_078307038.1 | -
L-asparaginase | L-Asparagine + H2O → L-Aspartate + Ammonium | periplasm | 3.5.1.38 | WP_078307038.1 | -

Subsystem: Alanine and Aspartate Metabolism